Organism: Cenchrus purpureus
Source: MapMan bin assignment (PLAZA 5.0)

Genes assigned to this bin (2):
- GWHGAORA029330
- GWHGAORA057153

MapMan bin: Protein homeostasis > ubiquitin-proteasome system > membrane-associated protein degradation > ER-associated protein degradation (ERAD) > HRD1 E3 ubiquitin ligase complex > substrate recruitment component OS9
Identifier: 19.2.4.2.1.4
Parent bin: Protein homeostasis > ubiquitin-proteasome system > membrane-associated protein degradation > ER-associated protein degradation (ERAD) > HRD1 E3 ubiquitin ligase complex
